# Sevir.9G164000 targets

Organism: Setaria viridis
Source: PlantRegMap
Method: promoter motif matches that lie in conserved elements or pass the FunTFBS conservation filter

Targets with a functional binding site (FunTFBS) (32):
Sevir.8G192800 Sevir.5G185900 Sevir.1G121100 Sevir.2G140700 Sevir.5G080100 Sevir.5G304300 Sevir.5G311400 Sevir.3G080800 Sevir.9G224000 Sevir.7G273900 Sevir.1G349800 Sevir.1G304400 Sevir.4G194000 Sevir.9G379200 Sevir.3G421000 Sevir.4G014300 Sevir.5G038700 Sevir.3G304200 Sevir.9G469900 Sevir.1G279500 Sevir.2G420300 Sevir.5G251000 Sevir.1G247100 Sevir.6G089800 Sevir.2G044500
Sevir.2G044400 Sevir.7G170600 Sevir.3G377700 Sevir.4G143000 Sevir.7G192900 Sevir.5G453600 Sevir.3G360200

Targets with a motif in a conserved element (108):
Sevir.3G125900, Sevir.1G056100, Sevir.8G010600, Sevir.9G046300, Sevir.7G182900, Sevir.1G091800, Sevir.8G011100, Sevir.5G042100, Sevir.3G017700, Sevir.9G078900, Sevir.9G276500, Sevir.4G035700, Sevir.5G272600, Sevir.2G403700, Sevir.1G015900, Sevir.3G081200, Sevir.8G064500, Sevir.1G154600, Sevir.3G155700, Sevir.2G178700, Sevir.5G032600, Sevir.2G082000, Sevir.7G230200, Sevir.5G217400, Sevir.9G480100,
Sevir.9G024600, Sevir.3G335300, Sevir.1G296900, Sevir.5G463600, Sevir.8G047300, Sevir.5G382800, Sevir.5G340000, Sevir.2G437200, Sevir.5G136700, Sevir.5G167900, Sevir.1G189300, Sevir.6G078000, Sevir.5G039200, Sevir.9G323700, Sevir.3G137600, Sevir.2G380900, Sevir.5G130500, Sevir.2G269900, Sevir.6G181000, Sevir.5G074700, Sevir.8G154700, Sevir.5G313500, Sevir.1G274200, Sevir.1G274800, Sevir.9G482300,
Sevir.8G228400, Sevir.3G169600, Sevir.3G015800, Sevir.1G264600, Sevir.1G084100, Sevir.2G207900, Sevir.5G210700, Sevir.5G059400, Sevir.1G127800, Sevir.9G347600, Sevir.5G426500, Sevir.3G167900, Sevir.3G313900, Sevir.1G137100, Sevir.2G286800, Sevir.1G079400, Sevir.1G100200, Sevir.1G325700, Sevir.5G413100, Sevir.1G351500, Sevir.1G325800, Sevir.7G286600, Sevir.1G274100, Sevir.9G567400, Sevir.9G339200,
Sevir.1G138100, Sevir.9G114100, Sevir.4G101000, Sevir.9G199000, Sevir.7G254000, Sevir.9G563700, Sevir.5G134100, Sevir.9G260700, Sevir.4G303200, Sevir.1G252300, Sevir.5G081400, Sevir.5G430000, Sevir.7G037400, Sevir.3G067100, Sevir.4G103000, Sevir.5G176000, Sevir.9G150000, Sevir.3G401400, Sevir.7G313700, Sevir.3G398400, Sevir.5G342700, Sevir.5G011200, Sevir.7G185800, Sevir.6G196700, Sevir.3G099600,
Sevir.5G238900, Sevir.3G178300, Sevir.9G570100, Sevir.3G075400, Sevir.5G244000, Sevir.6G166600, Sevir.6G035700, Sevir.1G154700
